A KEGG organism pathway
Organism: Kitasatospora sp. MMS16-BH015 (Prokaryotes > Bacteria > Actinomycetota > Kitasatospora)
Genes are placed on KEGG's reference pathway by orthology. The organism may not use every step.
Only part of this genome's gene assignments is listed here.

## Reaction sequence 1
1) L-Aspartate => Iminoaspartate. L-Aspartate + Oxygen <=> Iminoaspartate + Hydrogen peroxide (R00481, EC 1.4.3.16). Catalysed by L-aspartate oxidase: CFP65_3190.
2) Iminoaspartate => Quinolinate. Quinolinate + 2 H2O + Orthophosphate <=> Iminoaspartate + Glycerone phosphate (R04292, EC 2.5.1.72). Catalysed by quinolinate synthase: CFP65_1954.
3) Quinolinate => Nicotinate D-ribonucleotide. Nicotinate D-ribonucleotide + Diphosphate + CO2 <=> Quinolinate + 5-Phospho-alpha-D-ribose 1-diphosphate (R03348, EC 2.4.2.19). Catalysed by nicotinate-nucleotide pyrophosphorylase (carboxylating): CFP65_3191.
4) Nicotinate D-ribonucleotide <=> Deamino-NAD+. ATP + Nicotinate D-ribonucleotide <=> Diphosphate + Deamino-NAD+ (R03005, EC 2.7.7.1, 2.7.7.18). Catalysed by nicotinate-nucleotide adenylyltransferase: CFP65_2356; HTH-type transcriptional regulator, transcriptional repressor of NAD biosynthesis genes: CFP65_5869.
5) Deamino-NAD+ => NAD+. ATP + Deamino-NAD+ + Ammonia <=> AMP + Diphosphate + NAD+ (R00189, EC 6.3.1.5). Catalysed by NAD+ synthase: CFP65_1522. Alternatively: ATP + Deamino-NAD+ + L-Glutamine + H2O <=> AMP + Diphosphate + NAD+ + L-Glutamate (R00257, EC 6.3.5.1). Catalysed by NAD+ synthase (glutamine-hydrolysing): CFP65_2062.

## Further reactions
- Succinate semialdehyde => Succinate. Succinate semialdehyde + NAD+ + H2O <=> Succinate + NADH + H+ (R00713, EC 1.2.1.16). Catalysed by succinate-semialdehyde dehydrogenase / glutarate-semialdehyde dehydrogenase: CFP65_0732, CFP65_2897.
- Succinate semialdehyde => Succinate. Succinate semialdehyde + NADP+ + H2O <=> Succinate + NADPH + H+ (R00714, EC 1.2.1.16, 1.2.1.79). Catalysed by succinate-semialdehyde dehydrogenase / glutarate-semialdehyde dehydrogenase: CFP65_0732, CFP65_2897.
- Nicotinate D-ribonucleotide <=> Nicotinate. Nicotinate D-ribonucleotide + Diphosphate + ADP + Orthophosphate <=> Nicotinate + 5-Phospho-alpha-D-ribose 1-diphosphate + ATP + H2O + H+ (R01724, EC 6.3.4.21). Catalysed by nicotinate phosphoribosyltransferase: CFP65_2638.
- Nicotinate D-ribonucleotide => Nicotinate D-ribonucleoside. Nicotinate D-ribonucleotide + H2O <=> Nicotinate D-ribonucleoside + Orthophosphate (R03346, EC 3.1.3.5). Catalysed by 5'-nucleotidase: CFP65_4310; 5'-nucleotidase: CFP65_2583.
- Nicotinate D-ribonucleoside <=> Nicotinate. Nicotinate D-ribonucleoside + Orthophosphate <=> Nicotinate + alpha-D-Ribose 1-phosphate + H+ (R02295, EC 2.4.2.1). Catalysed by purine-nucleoside phosphorylase: CFP65_2789.
- Deamino-NAD+ => Nicotinate D-ribonucleotide. Deamino-NAD+ + H2O <=> AMP + Nicotinate D-ribonucleotide (R03004, EC 3.6.1.22). Catalysed by NAD+ diphosphatase: CFP65_4852.
- Nicotinamide => Nicotinate. Nicotinamide + H2O <=> Nicotinate + Ammonia (R01268, EC 3.5.1.19). Catalysed by nicotinamidase/pyrazinamidase: CFP65_2639.
- NAD+ => Nicotinamide D-ribonucleotide. NAD+ + H2O <=> AMP + Nicotinamide D-ribonucleotide (R00103, EC 3.6.1.22). Catalysed by NAD+ diphosphatase: CFP65_4852.
- Nicotinamide D-ribonucleotide <=> NAD+. ATP + Nicotinamide D-ribonucleotide <=> Diphosphate + NAD+ (R00137, EC 2.7.7.1, 2.7.7.18). Catalysed by nicotinate-nucleotide adenylyltransferase: CFP65_2356; HTH-type transcriptional regulator, transcriptional repressor of NAD biosynthesis genes: CFP65_5869.
- NAD+ => NADP+. ATP + NAD+ <=> ADP + NADP+ (R00104, EC 2.7.1.23). Catalysed by NAD+ kinase: CFP65_5664.
- NAD+ => Nicotinamide. NAD+ + Histone N6-acetyl-L-lysine + H2O <=> Nicotinamide + Histone-L-lysine + O-Acetyl-ADP-ribose + H+ (R10633, EC 2.3.1.286). Catalysed by NAD-dependent protein deacetylase/lipoamidase: CFP65_2980.
- NAD+ => Nicotinamide. NAD+ + Protein N6-acetyl-L-lysine + H2O <=> Nicotinamide + Protein lysine + O-Acetyl-ADP-ribose + H+ (R10634, EC 2.3.1.286). Catalysed by NAD-dependent protein deacetylase/lipoamidase: CFP65_2980.
- Nicotinamide D-ribonucleotide => Nicotinate D-ribonucleotide. Nicotinamide D-ribonucleotide + H2O <=> Nicotinate D-ribonucleotide + Ammonia (R02322, EC 3.5.1.42). Catalysed by nicotinamide-nucleotide amidase: CFP65_5203, CFP65_7161.
- Nicotinamide D-ribonucleotide => Nicotinamide-beta-riboside. Nicotinamide D-ribonucleotide + H2O <=> Nicotinamide-beta-riboside + Orthophosphate (R02323, EC 3.1.3.5). Catalysed by 5'-nucleotidase: CFP65_4310; 5'-nucleotidase: CFP65_2583.
- Nicotinamide-beta-riboside <=> Nicotinamide. Nicotinamide-beta-riboside + Orthophosphate <=> Nicotinamide + alpha-D-Ribose 1-phosphate (R02294, EC 2.4.2.1). Catalysed by purine-nucleoside phosphorylase: CFP65_2789.
- Nicotinamide-beta-riboside => Nicotinamide D-ribonucleotide. ATP + Nicotinamide-beta-riboside <=> ADP + Nicotinamide D-ribonucleotide (R02324, EC 2.7.1.22). Catalysed by HTH-type transcriptional regulator, transcriptional repressor of NAD biosynthesis genes: CFP65_5869.

The pathway described above: Nicotinate and nicotinamide metabolism - Kitasatospora sp. MMS16-BH015
KEGG pathway kit00760
Class: Metabolism > Metabolism of cofactors and vitamins

## Modules complete in this genome
- NAD biosynthesis, aspartate => quinolinate => NAD (M00115)
